Glycolysis in Pontibacter oryzae

Class: Carbohydrate degradation. Proteins placed by automatic annotation (unreviewed entries).

Sub-pathway: D-glyceraldehyde 3-phosphate and glycerone phosphate from D-glucose
Step 2 of 4: glucose-6-phosphate isomerase (EC 5.3.1.9). Genes: pgi (D1627_07790, A0A399SGF4)
  alpha-D-glucose 6-phosphate = beta-D-fructose 6-phosphate [RHEA:11816]
Step 3 of 4: 6-phosphofructokinase (EC 2.7.1.11). Genes: pfkA (D1627_02405, A0A399SHH9)
  beta-D-fructose 6-phosphate + ATP = beta-D-fructose 1,6-bisphosphate + ADP + H(+) [RHEA:16109]
Step 4 of 4: fructose-bisphosphate aldolase (EC 4.1.2.13). Genes: D1627_07750 (A0A399SFG2)
  beta-D-fructose 1,6-bisphosphate = D-glyceraldehyde 3-phosphate + dihydroxyacetone phosphate [RHEA:14729]

Sub-pathway: D-glyceraldehyde 3-phosphate from glycerone phosphate
Step 1 of 1: triose-phosphate isomerase (EC 5.3.1.1). Genes: tpiA (D1627_08860, A0A399S491)
  D-glyceraldehyde 3-phosphate = dihydroxyacetone phosphate [RHEA:18585]

Sub-pathway: pyruvate from D-glyceraldehyde 3-phosphate
Step 2 of 5: phosphoglycerate kinase (EC 2.7.2.3). Genes: pgk (D1627_00890, A0A399SHX2)
  (2R)-3-phosphoglycerate + ATP = (2R)-3-phospho-glyceroyl phosphate + ADP [RHEA:14801]
Step 3 of 5: phosphoglycerate mutase (2,3-diphosphoglycerate-dependent) (EC 5.4.2.11); phosphoglycerate mutase (2,3-diphosphoglycerate-independent) (EC 5.4.2.12). Genes: gpmI (D1627_10730, A0A399S7M8)
  (2R)-2-phosphoglycerate = (2R)-3-phosphoglycerate [RHEA:15901]
Step 4 of 5: phosphopyruvate hydratase (EC 4.2.1.11). Genes: eno (D1627_13265, A0A399S2Y2)
  (2R)-2-phosphoglycerate = phosphoenolpyruvate + H2O [RHEA:10164]
Step 5 of 5: pyruvate kinase (EC 2.7.1.40). Genes: pyk (D1627_18035, A0A399RT41)
  pyruvate + ATP = phosphoenolpyruvate + ADP + H(+) [RHEA:18157]

Not placed at a step:
Other members. Genes: D1627_04200 (A0A399SJ77)
